# Lipid metabolism > glycerolipid metabolism > phosphatidylglycerol biosynthesis > phosphatidylglycerophosphate phosphatase (PTPMT)

Organism: Lotus japonicus
Source: MapMan bin assignment (MapMan store resource 543)

Genes assigned to this bin (2):
- lotjagi4g1v0200000
- lotjagi4g1v0443600

Identifier: 5.2.7.4
Parent bin: Lipid metabolism > glycerolipid metabolism > phosphatidylglycerol biosynthesis
